Sphingolipid metabolism - Bacillus stercoris
KEGG pathway bstr00600
Organism: Bacillus stercoris (Prokaryotes > Bacteria > Bacilli > Bacillus)
The steps and any description are KEGG's general ones. This genome's genes are matched to them by orthology.
Class: Metabolism > Lipid metabolism

Reactions
- Digalactosylceramide => Galactosylceramide. Digalactosylceramide + H2O <=> Galactosylceramide + D-Galactose (R04019, EC 3.2.1.22). Catalysed by alpha-galactosidase: melA (QI003_18355).
- Lactosylceramide => Glucosylceramide. Lactosylceramide + H2O <=> Glucosylceramide + D-Galactose (R03355, EC 3.2.1.23). Catalysed by beta-galactosidase: yesZ (QI003_03930).
- alpha-D-Galactosyl-(1->4)-beta-D-galactosyl-(1->4)-beta-D-glucosyl-(1<->1)-ceramide => Lactosylceramide. alpha-D-Galactosyl-(1->4)-beta-D-galactosyl-(1->4)-beta-D-glucosyl-(1<->1)-ceramide + H2O <=> D-Galactose + Lactosylceramide (R03618, EC 3.2.1.22). Catalysed by alpha-galactosidase: melA.
